EMBL GEMs Labilibacter marinus Y11: Nucleotide Salvage Pathway
Organism: Labilibacter marinus Y11
94 reactions and 50 genes.
The model file names no subsystems; reactions are grouped by the subsystem or pathway that their identifiers have in BiGG, VMH, KEGG or MetaCyc, so a group may be only a fragment of its pathway.

reaction | equation | compartment | EC | gene rule | PMID
ADK1: Adenylate kinase | AMP + ATP ⇌ 2 ADP | cytosol | 2.7.4.3 | WP_075590438.1 | -
ADK3: Adentylate kinase (GTP) | AMP + GTP ⇌ ADP + GDP | cytosol | 2.7.4.4 | WP_075590438.1 or WP_075590741.1 | -
ADNCYC: Adenylate cyclase | ATP → CAMP + Diphosphate | cytosol | 4.6.1.1 | WP_066631134.1 or WP_066632562.1 or WP_075589726.1 or WP_075591123.1 | -
PDE1: 3',5'-cyclic-nucleotide phosphodiesterase | CAMP + H2O → AMP + H+ | cytosol | 3.1.4.53 | WP_066630235.1 | -
AMPN: AMP nucleosidase | AMP + H2O → Adenine + Alpha-D-Ribose 5-phosphate | cytosol | 3.2.2.4 | WP_075591092.1 | -
ADD: Adenine deaminase | Adenine + H+ + H2O → Hypoxanthine + Ammonium | cytosol | 3.5.4.2 | WP_066630321.1 | -
HXPRT: Hypoxanthine phosphoribosyltransferase (Hypoxanthine) | Hypoxanthine + 5-Phospho-alpha-D-ribose 1-diphosphate → IMP + Diphosphate | cytosol | 2.4.2.8 | WP_075590437.1 | -
NTD11: 5'-nucleotidase (IMP) | H2O + IMP → Inosine + Phosphate | cytosol | 3.1.3.5 | WP_066629468.1 or WP_083631179.1 | -
PUNP5: Purine-nucleoside phosphorylase (Inosine) | Inosine + Phosphate ⇌ Hypoxanthine + Alpha-D-Ribose 1-phosphate | cytosol | 2.4.2.15 | WP_066632194.1 or WP_075589766.1 | -
PUNP6: Purine-nucleoside phosphorylase (Deoxyinosine) | Deoxyinosine + Phosphate ⇌ 2-Deoxy-D-ribose 1-phosphate + Hypoxanthine | cytosol | 2.4.2.4 | WP_066632194.1 or WP_075589766.1 | -
DURIPP: Deoxyuridine phosphorylase | Deoxyuridine + Phosphate ⇌ 2-Deoxy-D-ribose 1-phosphate + Uracil | cytosol | 2.4.2.4 | WP_066632194.1 or WP_075589766.1 | -
PUNP2: Purine-nucleoside phosphorylase (Deoxyadenosine) | Deoxyadenosine + Phosphate ⇌ 2-Deoxy-D-ribose 1-phosphate + Adenine | cytosol | 2.4.2.1 | WP_066632194.1 or WP_075589766.1 | -
PUNP4: Purine-nucleoside phosphorylase (Deoxyguanosine) | Deoxyguanosine + Phosphate ⇌ 2-Deoxy-D-ribose 1-phosphate + Guanine | cytosol | 2.4.2.4 | WP_066632194.1 or WP_075589766.1 | -
GUAD: Guanine deaminase | Guanine + H+ + H2O → Ammonium + Xanthine | cytosol | 3.5.4.3 | WP_075591045.1 | -
PUNP7: Purine-nucleoside phosphorylase (Xanthosine) | Phosphate + Xanthosine ⇌ Alpha-D-Ribose 1-phosphate + Xanthine | cytosol | 2.4.2.1 | WP_066632194.1 or WP_075589766.1 | -
PUNP1: Purine-nucleoside phosphorylase (Adenosine) | Adenosine + Phosphate ⇌ Adenine + Alpha-D-Ribose 1-phosphate | cytosol | 2.4.2.1 | WP_066632194.1 or WP_075589766.1 | -
PUNP3: Purine-nucleoside phosphorylase (Guanosine) | Guanosine + Phosphate ⇌ Guanine + Alpha-D-Ribose 1-phosphate | cytosol | 2.4.2.15 | WP_066632194.1 or WP_075589766.1 | -
GUAPRT: Guanine phosphoribosyltransferase | Guanine + 5-Phospho-alpha-D-ribose 1-diphosphate → GMP + Diphosphate | cytosol | 2.4.2.8 | WP_075590437.1 | -
GK1: Guanylate kinase (GMP:ATP) | ATP + GMP ⇌ ADP + GDP | cytosol | 2.7.4.8 | WP_075590741.1 | -
NTD9: 5'-nucleotidase (GMP) | GMP + H2O → Guanosine + Phosphate | cytosol | 3.1.3.5 | WP_066628029.1 or WP_066629468.1 or WP_083631179.1 | -
UPPRT: Uracil phosphoribosyltransferase | 5-Phospho-alpha-D-ribose 1-diphosphate + Uracil → Diphosphate + UMP | cytosol | 2.4.2.9 | WP_066632188.1 | -
NTD2: 5'-nucleotidase (UMP) | H2O + UMP → Phosphate + Uridine | cytosol | 3.1.3.5 | WP_066628029.1 or WP_066628142.1 or WP_066629468.1 or WP_083631179.1 | -
URIK1: Uridine kinase  ATPUridine | ATP + Uridine → ADP + H+ + UMP | cytosol | 2.7.1.48 | WP_066628232.1 or WP_066630364.1 | -
UMPK: UMP kinase | ATP + UMP ⇌ ADP + UDP | cytosol | 2.7.4.4 | WP_066629763.1 or WP_075591321.1 | -
URIK2: Uridine kinase (GTP:Uridine) | GTP + Uridine → GDP + H+ + UMP | cytosol | 2.7.1.48 | WP_066628232.1 or WP_066630364.1 | -
AP4AS: Ap4A synthetase | 2 ATP + H+ → P1,P4-Bis(5'-adenosyl) tetraphosphate + Diphosphate | cytosol | 2.7.7 | WP_066630109.1 | -
AP4AH: Ap4A hydrolase | P1,P4-Bis(5'-adenosyl) tetraphosphate + H2O → 2 ADP + 2 H+ | cytosol | 3.6.1.41 | - | -
ATPHs: ATP amine hydrolysis (spontaneous) | ATP + H+ + H2O → ITP + Ammonium | cytosol | 3.5.4.18 | none (spontaneous) | -
ADK4: Adentylate kinase (ITP) | AMP + ITP ⇌ ADP + IDP | cytosol | - | WP_075590438.1 | -
NTP10: Nucleoside-triphosphatase (ITP) | H2O + ITP → H+ + IDP + Phosphate | cytosol | 3.6.1.5 | WP_075591527.1 | -
NTPP9: Nucleoside triphosphate pyrophosphorylase (itp) | H2O + ITP → H+ + IMP + Diphosphate | cytosol | 3.6.1.8 | WP_066630212.1 or WP_075590132.1 | -
CSND: Cytosine deaminase | Cytosine + H+ + H2O → Ammonium + Uracil | cytosol | 3.5.4.1 | WP_066632480.1 | -
CYTK1: Cytidylate kinase (CMP) | ATP + CMP ⇌ ADP + CDP | cytosol | 2.7.4.25 | WP_066629763.1 | -
NDPK3: Nucleoside-diphosphate kinase (ATP:CDP) | ATP + CDP ⇌ ADP + CTP | cytosol | 2.7.4.6 | WP_066627058.1 | -
NTP5: Nucleoside-triphosphatase (CTP) | CTP + H2O → CDP + H+ + Phosphate | cytosol | 3.6.1.5 | WP_075591527.1 | -
RNDR3: Ribonucleoside-diphosphate reductase (CDP) | CDP + Reduced thioredoxin → DCDP + H2O + Oxidized thioredoxin | cytosol | 1.17.4.1 | WP_075590364.1 or WP_075591498.1 | -
CYTK2: Cytidylate kinase (dCMP) | ATP + DCMP ⇌ ADP + DCDP | cytosol | 2.7.4.25 | WP_066629763.1 | -
NDPK7: Nucleoside-diphosphate kinase (ATP:dCDP) | ATP + DCDP ⇌ ADP + DCTP | cytosol | 2.7.4.6 | WP_066627058.1 | -
DCTPD: DCTP deaminase | DCTP + H+ + H2O → DUTP + Ammonium | cytosol | 3.5.4.13 | WP_066632093.1 | -
DUTPDP: DUTP diphosphatase | DUTP + H2O → DUMP + H+ + Diphosphate | cytosol | 3.6.1.23 | WP_066630310.1 or WP_075590132.1 | -
NTD1: 5'-nucleotidase (dUMP) | DUMP + H2O → Deoxyuridine + Phosphate | cytosol | 3.1.3.89 | WP_066628029.1 or WP_066628142.1 or WP_066629468.1 | -
DURIK1: Deoxyuridine kinase (ATP:Deoxyuridine) | ATP + Deoxyuridine → ADP + DUMP + H+ | cytosol | 2.7.1.21 | WP_066628161.1 | -
TMDS: Thymidylate synthase | DUMP + 5,10-Methylenetetrahydrofolate → 7,8-Dihydrofolate + DTMP | cytosol | 2.1.1.45 | WP_066630031.1 | -
DTMPK: DTMP kinase | ATP + DTMP ⇌ ADP + DTDP | cytosol | 2.7.4.9 | - | -
NDPK4: Nucleoside-diphosphate kinase (ATP:dTDP) | ATP + DTDP ⇌ ADP + DTTP | cytosol | 2.7.4.6 | WP_066627058.1 | -
NTPP7: Nucleoside triphosphate pyrophosphorylase (dttp) | DTTP + H2O → DTMP + H+ + Diphosphate | cytosol | 3.6.1.19 | WP_075590132.1 | -
NTD5: 5'-nucleotidase (dTMP) | DTMP + H2O → Phosphate + Thymidine | cytosol | 3.1.3.89 | WP_066628029.1 or WP_066628142.1 or WP_066629468.1 | -
TMDK1: Thymidine kinase (ATP:thymidine) | ATP + Thymidine → ADP + DTMP + H+ | cytosol | 2.7.1.21 | WP_066628161.1 | -
URIDK2r: Uridylate kinase (dUMP) | ATP + DUMP ⇌ ADP + DUDP | cytosol | 2.7.4.9 | WP_066629763.1 or WP_075591321.1 | -
NDPK6: Nucleoside-diphosphate kinase (ATP:dUDP) | ATP + DUDP ⇌ ADP + DUTP | cytosol | 2.7.4.6 | WP_066627058.1 | -
NTPP3: Nucleoside triphosphate pyrophosphorylase (dctp) | DCTP + H2O → DCMP + H+ + Diphosphate | cytosol | 3.6.1.65 | WP_066628306.1 or WP_075590132.1 | -
NTD3: 5'-nucleotidase (dCMP) | DCMP + H2O → Deoxycytidine + Phosphate | cytosol | 3.1.3.89 | WP_066628029.1 or WP_066629468.1 | -
DCYTD: Deoxycytidine deaminase | Deoxycytidine + H+ + H2O → Deoxyuridine + Ammonium | cytosol | 3.5.4.5 | WP_075590882.1 | -
NTPP4: Nucleoside triphosphate pyrophosphorylase (ctp) | CTP + H2O → CMP + H+ + Diphosphate | cytosol | 3.6.1.8 | WP_066628306.1 or WP_075590132.1 | -
RNTR3: Ribonucleoside triphosphate reductase  CTP | CTP + Reduced thioredoxin → DCTP + H2O + Oxidized thioredoxin | cytosol | 1.17.4.2 | WP_075590410.1 | -
DGUNC: Diguanylate cyclase | 2 GTP → 2 Diphosphate + Cyclic diguanosine monophosphate | cytosol | - | WP_066628128.1 or WP_066630252.1 or WP_066630444.1 or WP_066632242.1 or WP_066632489.1 or WP_075590349.1 or WP_075591448.1 or WP_083631281.1 | -
GTPHs: GTP amine hydrolysis (spontaneous) | GTP + H+ + H2O → Ammonium + XTP | cytosol | - | none (spontaneous) | -
NTPP11: Nucleoside triphosphate pyrophosphorylase (xtp) | H2O + XTP → H+ + Diphosphate + Xanthosine 5'-phosphate | cytosol | 3.6.1.66 | WP_066630212.1 | -
NTD10: 5'-nucleotidase (XMP) | H2O + Xanthosine 5'-phosphate → Phosphate + Xanthosine | cytosol | 3.1.3.5 | WP_066628029.1 or WP_066629468.1 or WP_083631179.1 | -
GUACYC: Guanylate cyclase | GTP → 3',5'-Cyclic GMP + Diphosphate | cytosol | 4.6.1.2 | WP_066631134.1 or WP_066632562.1 | -
PDE4: 3',5'-cyclic-nucleotide phosphodiesterase | 3',5'-Cyclic GMP + H2O → GMP + H+ | cytosol | 3.1.4.35 | WP_066630235.1 | -
LDGUNPD: Linear diguanylate phosphodiesterase | H2O + 5-Phosphoguanylyl(3->5)guanosine → 2 GMP + H+ | cytosol | - | - | -
NDPK1: Nucleoside-diphosphate kinase (ATP:GDP) | ATP + GDP ⇌ ADP + GTP | cytosol | 2.7.4.6 | WP_066627058.1 | -
NDPK2: Nucleoside-diphosphate kinase (ATP:UDP) | ATP + UDP ⇌ ADP + UTP | cytosol | 2.7.4.6 | WP_066627058.1 | -
NTPP8: Nucleoside triphosphate pyrophosphorylase (utp) | H2O + UTP → H+ + Diphosphate + UMP | cytosol | 3.6.1.8 | WP_075590132.1 | -
RNTR4: Ribonucleoside triphosphate reductase  UTP | Reduced thioredoxin + UTP → DUTP + H2O + Oxidized thioredoxin | cytosol | 1.17.4.2 | WP_075590410.1 | -
NNATr: Nicotinate-nucleotide adenylyltransferase | ATP + H+ + Nicotinate D-ribonucleotide ⇌ Deamino-NAD+ + Diphosphate | cytosol | 2.7.7.18 | WP_075590740.1 | -
NTD4: 5'-nucleotidase (CMP) | CMP + H2O → Cytidine + Phosphate | cytosol | 3.1.3.91 | WP_066628029.1 or WP_066629468.1 or WP_083631179.1 | -
CYTD: Cytidine deaminase | Cytidine + H+ + H2O → Ammonium + Uridine | cytosol | 3.5.4.5 | WP_075590882.1 | -
CYTDK1: ATP:cytidine 5'-phosphotransferase | ATP + Cytidine → ADP + CMP + H+ | cytosol | 2.7.1.48 | WP_066630364.1 | -
CYTDK2: Cytidine kinase (GTP) | Cytidine + GTP → CMP + GDP + H+ | cytosol | 2.7.1.48 | WP_066628232.1 or WP_066630364.1 | -
NTD7: 5'-nucleotidase (AMP) | AMP + H2O → Adenosine + Phosphate | cytosol | 3.1.3.5 | WP_066628029.1 or WP_066629468.1 or WP_083631179.1 | -
ADNK1: Adenosine kinase | Adenosine + ATP → ADP + AMP + H+ | cytosol | 2.7.1.74 | WP_075590438.1 or WP_075591001.1 | -
NTP3: Nucleoside-triphosphatase (GTP) | GTP + H2O → GDP + H+ + Phosphate | cytosol | 3.6.5.6 | WP_075591527.1 | -
NTPP2: Nucleoside triphosphate pyrophosphorylase (gtp) | GTP + H2O → GMP + H+ + Diphosphate | cytosol | 3.6.1.8 | WP_066628306.1 or WP_075590132.1 or WP_083631230.1 | -
NTPP6: Nucleoside triphosphate pyrophosphorylase (atp) | ATP + H2O → AMP + H+ + Diphosphate | cytosol | 3.6.1.8 | WP_075590132.1 | -
RNDR1: Ribonucleoside-diphosphate reductase (ADP) | ADP + Reduced thioredoxin → DADP + H2O + Oxidized thioredoxin | cytosol | 1.17.4.1 | WP_075590364.1 or WP_075591498.1 | -
DADK: Deoxyadenylate kinase | ATP + DAMP ⇌ ADP + DADP | cytosol | 2.7.4.3 | WP_075590438.1 or WP_075590900.1 | -
NDPK8: Nucleoside-diphosphate kinase (ATP:dADP) | ATP + DADP ⇌ ADP + DATP | cytosol | 2.7.4.6 | WP_066627058.1 | -
DATPHs: DATP amine hydrolysis (spontaneous) | DATP + H+ + H2O → DITP + Ammonium | cytosol | - | none (spontaneous) | -
NTPP10: Nucleoside triphosphate pyrophosphorylase (ditp) | DITP + H2O → DIMP + H+ + Diphosphate | cytosol | 3.6.1.66 | WP_066630212.1 or WP_075590132.1 | -
NTD12: 5'-nucleotidase (dIMP) | DIMP + H2O → Deoxyinosine + Phosphate | cytosol | - | - | -
NTPP5: Nucleoside triphosphate pyrophosphorylase (datp) | DATP + H2O → DAMP + H+ + Diphosphate | cytosol | 3.6.1.19 | WP_075590132.1 | -
NTD6: 5'-nucleotidase (dAMP) | DAMP + H2O → Deoxyadenosine + Phosphate | cytosol | 3.1.3.89 | WP_066628029.1 or WP_066629468.1 | -
RNDR2: Ribonucleoside-diphosphate reductase (GDP) | GDP + Reduced thioredoxin → DGDP + H2O + Oxidized thioredoxin | cytosol | 1.17.4.1 | WP_075590364.1 or WP_075591498.1 | -
DGK1: Deoxyguanylate kinase (dGMP:ATP) | ATP + DGMP ⇌ ADP + DGDP | cytosol | 2.7.4.8 | WP_075590741.1 | -
NDPK5: Nucleoside-diphosphate kinase (ATP:dGDP) | ATP + DGDP ⇌ ADP + DGTP | cytosol | 2.7.4.6 | WP_066627058.1 | -
NTPP1: Nucleoside triphosphate pyrophosphorylase (dgtp) | DGTP + H2O → DGMP + H+ + Diphosphate | cytosol | 3.6.1.19 | WP_066628306.1 or WP_075590132.1 or WP_083631230.1 | -
NTD8: 5'-nucleotidase (dGMP) | DGMP + H2O → Deoxyguanosine + Phosphate | cytosol | 3.1.3.89 | WP_066628029.1 or WP_066629468.1 | -
NTPTP1: Nucleoside triphosphate tripolyhydrolase | DGTP + H2O → Deoxyguanosine + Inorganic triphosphate | cytosol | 3.1.5.1 | WP_066630484.1 | -
RNDR4: Ribonucleoside-diphosphate reductase (UDP) | Reduced thioredoxin + UDP → DUDP + H2O + Oxidized thioredoxin | cytosol | 1.17.4.1 | WP_075590364.1 or WP_075591498.1 | -
RNTR1: Ribonucleoside triphosphate reductase  ATP | ATP + Reduced thioredoxin → DATP + H2O + Oxidized thioredoxin | cytosol | 1.17.4.2 | WP_075590410.1 | -
RNTR1c: Ribonucleoside-triphosphate reductase (ATP) (flavodoxin) | ATP + Flavodoxin (reduced) - obsolete → DATP + H2O + Flavodoxin (oxidized) - obsolete | cytosol | - | - | -
RNTR2: Ribonucleoside triphosphate reductase  GTP | GTP + Reduced thioredoxin → DGTP + H2O + Oxidized thioredoxin | cytosol | 1.17.4.2 | WP_075590410.1 | -

Genes: WP_066630321.1, WP_075590438.1, WP_075590741.1, WP_066631134.1, WP_066632562.1, WP_075589726.1, WP_075591123.1, WP_075591001.1, WP_075591092.1, WP_066630109.1, WP_066632480.1, WP_075590882.1, WP_066630364.1, WP_066628232.1, WP_066629763.1, WP_075590900.1, WP_066632093.1, WP_066628128.1, WP_066630252.1, WP_066630444.1, WP_066632242.1, WP_066632489.1, WP_075590349.1, WP_075591448.1, WP_083631281.1, WP_066628161.1, WP_066632194.1, WP_075589766.1, WP_066630310.1, WP_075590132.1, WP_075591045.1, WP_075590437.1, WP_066627058.1, WP_075590740.1, WP_066628029.1, WP_066628142.1, WP_066629468.1, WP_083631179.1, WP_075591527.1, WP_066628306.1, WP_083631230.1, WP_066630212.1, WP_066630484.1, WP_066630235.1, WP_075590364.1, WP_075591498.1, WP_075590410.1, WP_066630031.1, WP_075591321.1, WP_066632188.1